MapMan bin: DNA damage response > DNA repair polymerase activities > DNA polymerase kappa (POLK)
Species: Lolium perenne
Database: MapMan bin assignment (PLAZA 5.0)
Identifier: 14.2.3
Parent bin: DNA damage response > DNA repair polymerase activities

Genes assigned to this bin (1):
- V3.Lp_chr4_0G9772
